Organism: Pisum sativum
Source: MapMan bin assignment (PLAZA 5.0)

Thioredoxin reductase activities (8):
Psat2g147440, Psat1g079560, Psat2g159920, Psat0s3314g0040, Psat6g120840, Psat5g197880, Psat1g053320, Psat0s24g0120

Peroxiredoxin activities (9):
Psat6g116880 Psat6g083280 Psat7g085840 Psat4g018640 Psat3g036000 Psat1g182960 Psat3g030120 Psat1g044080 Psat5g124080

Thioredoxin activities (25):
Psat5g012480 Psat3g052760 Psat1g027360 Psat2g156800 Psat3g089640 Psat3g117840 Psat7g088680 Psat5g023800 Psat2g182440 Psat5g249480 Psat2g125600 Psat3g195160 Psat0s471g0400 Psat6g000840 Psat2g125840 Psat6g094000 Psat1g050360 Psat5g221760 Psat3g102640 Psat0s1815g0040 Psat0s3746g0080 Psat6g233480 Psat5g200160 Psat2g125920 Psat7g122160

Methionine sulfoxide reductase activities (7):
Psat1g185480, Psat2g010960, Psat4g098520, Psat4g135160, Psat5g117240, Psat5g180200, Psat7g103960

MapMan bin: Redox homeostasis > thiol-based redox regulation
Identifier: 10.4
Parent bin: Redox homeostasis
Child terms with annotated genes: Redox homeostasis > thiol-based redox regulation > thioredoxin reductase activities (8); Redox homeostasis > thiol-based redox regulation > peroxiredoxin activities (9); Redox homeostasis > thiol-based redox regulation > thioredoxin activities (25); Redox homeostasis > thiol-based redox regulation > methionine sulfoxide reductase activities (7)
